Tetrahydrofolate biosynthesis in Streptomyces tsukubensis

Class: Cofactor biosynthesis. Proteins placed by automatic annotation (unreviewed entries).

Sub-pathway: 2-amino-4-hydroxy-6-hydroxymethyl-7,8-dihydropteridine diphosphate from 7,8-dihydroneopterin triphosphate
Step 3 of 4: dihydroneopterin aldolase (EC 4.1.2.25). Genes: B1H18_22810 (A0A1V4A517)
  7,8-dihydroneopterin = 6-hydroxymethyl-7,8-dihydropterin + glycolaldehyde [RHEA:10540]
Step 4 of 4: 2-amino-4-hydroxy-6-hydroxymethyldihydropteridine diphosphokinase (EC 2.7.6.3). Genes: B1H18_22815 (A0A1V4A435)
  6-hydroxymethyl-7,8-dihydropterin + ATP = (7,8-dihydropterin-6-yl)methyl diphosphate + AMP + H(+) [RHEA:11412]

Sub-pathway: 7,8-dihydrofolate from 2-amino-4-hydroxy-6-hydroxymethyl-7,8-dihydropteridine diphosphate and 4-aminobenzoate
Step 1 of 2: dihydropteroate synthase (EC 2.5.1.15). Genes: B1H18_22800 (A0A1V4A587)
  (7,8-dihydropterin-6-yl)methyl diphosphate + 4-aminobenzoate = 7,8-dihydropteroate + diphosphate [RHEA:19949]

Sub-pathway: 5,6,7,8-tetrahydrofolate from 7,8-dihydrofolate
Step 1 of 1: dihydrofolate reductase (EC 1.5.1.3). Genes: B1H18_12990 (A0A1V4A9B7)
  (6S)-5,6,7,8-tetrahydrofolate + NADP(+) = 7,8-dihydrofolate + NADPH + H(+) [RHEA:15009]

Not placed at a step:
Other members. Genes: B1H18_08120 (A0A1V4AD26)
